Organism: Marinobacter pelagius. Proteins placed by automatic annotation (unreviewed entries).

Member: GDP-mannose 6-dehydrogenase (EC 1.1.1.132). Genes: SAMN04487961_0236 (A0A1I4QTL2)
  GDP-alpha-D-mannose + 2 NAD(+) + H2O = GDP-alpha-D-mannuronate + 2 NADH + 3 H(+) [RHEA:21728]
Member: mannuronan 5-epimerase (EC 5.1.3.37). Genes: SAMN04487961_0241 (A0A1I4QU17)
  [(1->4)-beta-D-mannuronosyl](n) = [alginate](n) [RHEA:45572]
Other members. Genes: SAMN04487961_0242 (A0A1I4QTA2), SAMN04487961_0244 (A0A1I4QTB0), SAMN04487961_0245 (A0A1I4QTE6), SAMN04487961_0243 (A0A1I4QTF7)

Pathway: alginate biosynthesis (glycan biosynthesis) in Marinobacter pelagius.
